Organism: Cohnella candida. Proteins placed by automatic annotation (unreviewed entries).

Member: glucose-6-phosphate isomerase (EC 5.3.1.9). Genes: pgi (EAV92_14400, A0A3G3K5B2)
  alpha-D-glucose 6-phosphate = beta-D-fructose 6-phosphate [RHEA:11816]
Member: triose-phosphate isomerase (EC 5.3.1.1). Genes: tpiA (EAV92_20665, A0A3G3K4T7)
  D-glyceraldehyde 3-phosphate = dihydroxyacetone phosphate [RHEA:18585]

Pathway: gluconeogenesis (carbohydrate biosynthesis) in Cohnella candida.
